AMP biosynthesis via salvage pathway in Paraburkholderia humisilvae

Class: Purine metabolism. Proteins placed by automatic annotation (unreviewed entries).

Sub-pathway: AMP from ADP
Step 1 of 1: adenylate kinase (EC 2.7.4.3). Genes: adk (LMG29542_00284, A0A6J5D0H7)
  AMP + ATP = 2 ADP [RHEA:12973]

Sub-pathway: AMP from adenine
Step 1 of 1: adenine phosphoribosyltransferase (EC 2.4.2.7). Genes: apt (LMG29542_05270, A0A6J5ELH8)
  AMP + diphosphate = 5-phospho-alpha-D-ribose 1-diphosphate + adenine [RHEA:16609]
